Organism: Segatella baroniae B14. Proteins placed by automatic annotation (unreviewed entries).

Sub-pathway: formate from pyruvate
Step 1 of 1: formate C-acetyltransferase (EC 2.3.1.54). Genes: pflB (PBR_0303, D8E078)
  formate + acetyl-CoA = pyruvate + CoA [RHEA:11844]

Pathway: pyruvate fermentation (fermentation) in Segatella baroniae B14.
